Organism: Setaria italica
Source: MapMan bin assignment (PLAZA 5.0)

Genes assigned to this bin (2):
- Seita.9G282800
- Seita.9G468400

MapMan bin: Multi-process regulation > calcium-dependent signalling > SnRK2-interacting calcium sensor activities > SCS-clade calcium sensor
Identifier: 27.7.3.1
Parent bin: Multi-process regulation > calcium-dependent signalling > SnRK2-interacting calcium sensor activities
